FAD biosynthesis in Altericroceibacterium spongiae

Class: Cofactor biosynthesis. Proteins placed by automatic annotation (unreviewed entries).

Sub-pathway: FAD from FMN
Step 1 of 1: FAD synthase (EC 2.7.7.2); riboflavin kinase (EC 2.7.1.26). Genes: D6851_10225 (A0A420EIH6)
  FMN + ATP + H(+) = FAD + diphosphate [RHEA:17237]
  riboflavin + ATP = FMN + ADP + H(+) [RHEA:14357]
